Fatty acid activation in Psychrobacter phenylpyruvicus DSM 7000 NBRC 102152
Subsystem of EMBL GEMs Psychrobacter phenylpyruvicus DSM 7000 NBRC 102152, a genome-scale metabolic model of Psychrobacter phenylpyruvicus DSM 7000 NBRC 102152. It holds 3 reactions and 1 gene.
The model file names no subsystems; reactions are grouped by the subsystem or pathway that their identifiers have in BiGG, VMH, KEGG or MetaCyc, so a group may be only a fragment of its pathway.

- ATP + Coenzyme A + Hexadecanoate (n-C16:0) => AMP + Palmitoyl-CoA (n-C16:0CoA) + Diphosphate in the cytosol. Fatty acid  CoA ligase  hexadecanoate (EC 6.2.1.3), encoded by WP_051584393.1.
- ATP + Coenzyme A + Hexadecenoate (n-C16:1) => AMP + Hexadecenoyl-CoA (n-C16:1CoA) + Diphosphate in the cytosol. Fatty acid  CoA ligase  hexadecenoate, encoded by WP_051584393.1.
- ATP + Coenzyme A + Octadecenoate (n-C18:1) => AMP + Octadecenoyl-CoA (n-C18:1CoA) + Diphosphate in the cytosol. Fatty acid  CoA ligase  octadecenoate, encoded by WP_051584393.1.